Organism: Triticum aestivum
Source: MapMan bin assignment (PLAZA 5.0)

Apoprotein component PsaA (7):
TraesCS1B03G0481000, TraesCS1B03G0481400, TraesCS3B03G0444800, TraesCS3B03G0444900, TraesCS5D03G0014800, TraesCS6B03G0549600, TraesCS6B03G0675800

Component PsaJ (5):
- TraesCS1B03G0569900
- TraesCS1D03G0469200
- TraesCS5D03G0017400
- TraesCSU03G0344600
- psaJ (photosystem I subunit IX)

Component PsaK (3):
LOC123188752, LOC123045005, LOC123052864

Component PsaL (4):
LOC123068464, LOC123076982, LOC123060002, TraesCS3B03G0138900

Component PsaN (3):
LOC123043755, LOC123051617, LOC123187550

Component PsaO (3):
- LOC100037656 (photosystem I subunit O)
- LOC123053251 (photosystem I subunit O)
- LOC123189165 (photosystem I subunit O)

Apoprotein component PsaB (2):
TraesCS1D03G0466000, TraesCS2B03G1229100

Component PsaC (5):
psaC, TraesCS3B03G0454300, TraesCS1D03G0462800, TraesCS5B03G0613900, TraesCS3B03G0528100

Component PsaD (3):
- LOC123105535 (photosystem I reaction center subunit II, chloroplastic)
- LOC123113846 (photosystem I reaction center subunit II, chloroplastic)
- LOC123123353 (photosystem I reaction center subunit II, chloroplastic)

Component PsaE (3):
- LOC123105692 (photosystem I reaction center subunit IV, chloroplastic)
- LOC123114022 (photosystem I reaction center subunit IV, chloroplastic)
- LOC123123511 (photosystem I reaction center subunit IV, chloroplastic)

Component PsaF (3):
- LOC123123037 (photosystem I reaction center subunit III, chloroplastic)
- LOC123113505 (photosystem I reaction center subunit III, chloroplastic)
- LOC123105238 (photosystem I reaction center subunit III, chloroplastic)

Component PsaG (3):
LOC123112335 LOC123121866 LOC123104110

Component PsaH (3):
- LOC123183068 (photosystem I reaction center subunit VI, chloroplastic)
- LOC123145507 (photosystem I reaction center subunit VI, chloroplastic)
- LOC123067985 (photosystem I reaction center subunit VI, chloroplastic)

Component PsaI (5):
- TraesCSU03G0537100
- psaI (photosystem I subunit VIII)
- TraesCS1D03G0438600
- TraesCS6D03G0761900
- TraesCS6A03G0436100

MapMan bin: Photosynthesis > photophosphorylation > photosystem I > PS-I complex
Identifier: 1.1.4.2
Parent bin: Photosynthesis > photophosphorylation > photosystem I
Child terms with annotated genes: Photosynthesis > photophosphorylation > photosystem I > PS-I complex > apoprotein component PsaA (7); Photosynthesis > photophosphorylation > photosystem I > PS-I complex > component PsaJ (5); Photosynthesis > photophosphorylation > photosystem I > PS-I complex > component PsaK (3); Photosynthesis > photophosphorylation > photosystem I > PS-I complex > component PsaL (4); Photosynthesis > photophosphorylation > photosystem I > PS-I complex > component PsaN (3); Photosynthesis > photophosphorylation > photosystem I > PS-I complex > component PsaO (3); Photosynthesis > photophosphorylation > photosystem I > PS-I complex > apoprotein component PsaB (2); Photosynthesis > photophosphorylation > photosystem I > PS-I complex > component PsaC (5); Photosynthesis > photophosphorylation > photosystem I > PS-I complex > component PsaD (3); Photosynthesis > photophosphorylation > photosystem I > PS-I complex > component PsaE (3); Photosynthesis > photophosphorylation > photosystem I > PS-I complex > component PsaF (3); Photosynthesis > photophosphorylation > photosystem I > PS-I complex > component PsaG (3); Photosynthesis > photophosphorylation > photosystem I > PS-I complex > component PsaH (3); Photosynthesis > photophosphorylation > photosystem I > PS-I complex > component PsaI (5)
